# Cyanoamino acid metabolism - Sphingopyxis fribergensis
KEGG pathway sphk00460
Organism: Sphingopyxis fribergensis (Prokaryotes > Bacteria > Alphaproteobacteria > Sphingopyxis)
The steps and any description are KEGG's general ones. This genome's genes are matched to them by orthology.
Class: Metabolism > Metabolism of other amino acids

Reactions:
  alpha-Aminopropiononitrile => Alanine. alpha-Aminopropiononitrile + 2 H2O <=> Alanine + Ammonia (R03542, EC 3.5.5.1). Catalysed by nitrilase: SKP52_06945.
  gamma-Amino-gamma-cyanobutanoate => Glutamate. gamma-Amino-gamma-cyanobutanoate + 2 H2O <=> Glutamate + Ammonia (R01887, EC 3.5.5.1). Catalysed by nitrilase: SKP52_06945.
  L-Asparagine => L-Aspartate. L-Asparagine + H2O <=> L-Aspartate + Ammonia (R00485, EC 3.5.1.1). Catalysed by L-asparaginase: SKP52_06635.
  3-Cyano-L-alanine => gamma-Glutamyl-beta-cyanoalanine. 3-Cyano-L-alanine + L-Glutamate <=> gamma-Glutamyl-beta-cyanoalanine + H2O (R03970, EC 2.3.2.2). Catalysed by gamma-glutamyltranspeptidase / glutathione hydrolase: SKP52_05085, SKP52_17160.
  3-Aminopropiononitrile => gamma-Glutamyl-beta-aminopropiononitrile. 3-Aminopropiononitrile + L-Glutamate <=> gamma-Glutamyl-beta-aminopropiononitrile + H2O (R03971, EC 2.3.2.2). Catalysed by gamma-glutamyltranspeptidase / glutathione hydrolase: SKP52_05085, SKP52_17160.
  Dhurrin => (S)-4-Hydroxymandelonitrile. Dhurrin + H2O <=> (S)-4-Hydroxymandelonitrile + beta-D-Glucose (R10035, EC 3.2.1.21). Catalysed by beta-glucosidase: SKP52_11960, bglX (SKP52_12740), SKP52_07900, SKP52_19785, SKP52_06800; beta-glucosidase: bglA (SKP52_12715).
  Glycine <=> L-Serine. 5,10-Methylenetetrahydrofolate + Glycine + H2O <=> Tetrahydrofolate + L-Serine (R00945, EC 2.1.2.1). Catalysed by glycine hydroxymethyltransferase: glyA (SKP52_07055).
  Prunasin => Mandelonitrile. Prunasin + H2O <=> Mandelonitrile + D-Glucose (R02558, EC 3.2.1.21). Catalysed by beta-glucosidase: SKP52_11960, bglX, SKP52_07900, SKP52_19785, SKP52_06800; beta-glucosidase: bglA.
  Amygdalin => Prunasin. Prunasin + D-Glucose <=> Amygdalin + H2O (R02985, EC 3.2.1.21). Catalysed by beta-glucosidase: SKP52_11960, bglX, SKP52_07900, SKP52_19785, SKP52_06800; beta-glucosidase: bglA.
  Lotaustralin => (2R)-2-Hydroxy-2-methylbutanenitrile. Lotaustralin + H2O <=> (2R)-2-Hydroxy-2-methylbutanenitrile + beta-D-Glucose (R10039, EC 3.2.1.21). Catalysed by beta-glucosidase: SKP52_11960, bglX, SKP52_07900, SKP52_19785, SKP52_06800; beta-glucosidase: bglA.
  Linamarin => Acetone cyanohydrin. Linamarin + H2O <=> Acetone cyanohydrin + beta-D-Glucose (R10040, EC 3.2.1.21). Catalysed by beta-glucosidase: SKP52_11960, bglX, SKP52_07900, SKP52_19785, SKP52_06800; beta-glucosidase: bglA.
